# Carbohydrate metabolism > nucleotide sugar biosynthesis > UDP-L-arabinose biosynthesis > salvage biosynthesis

Organism: Eragrostis curvula
Source: MapMan bin assignment (PLAZA 5.0)

Carbohydrate metabolism > nucleotide sugar biosynthesis > UDP-L-arabinose biosynthesis > salvage biosynthesis > L-arabinose kinase (2):
EJB05_41081 EJB05_25288

Identifier: 3.13.7.2
Parent bin: Carbohydrate metabolism > nucleotide sugar biosynthesis > UDP-L-arabinose biosynthesis
Child terms with annotated genes: Carbohydrate metabolism > nucleotide sugar biosynthesis > UDP-L-arabinose biosynthesis > salvage biosynthesis > L-arabinose kinase (2)
